L-proline biosynthesis in Nereida ignava

Class: Amino-acid biosynthesis. Proteins placed by automatic annotation (unreviewed entries).

Sub-pathway: L-glutamate 5-semialdehyde from L-glutamate
Step 1 of 2: glutamate 5-kinase (EC 2.7.2.11). Genes: proB (NIG5292_00427, A0A0U1NI24)
  L-glutamate + ATP = L-glutamyl 5-phosphate + ADP [RHEA:14877]
Step 2 of 2: glutamate-5-semialdehyde dehydrogenase (EC 1.2.1.41). Genes: proA_1 (NIG5292_00426, A0A0U1NI38)
  L-glutamate 5-semialdehyde + phosphate + NADP(+) = L-glutamyl 5-phosphate + NADPH + H(+) [RHEA:19541]

Sub-pathway: L-proline from L-glutamate 5-semialdehyde
Step 1 of 1: pyrroline-5-carboxylate reductase (EC 1.5.1.2). Genes: proC (NIG5292_02100, A0A0U1NNH2)
  L-proline + NAD(+) = (S)-1-pyrroline-5-carboxylate + NADH + 2 H(+) [RHEA:14105]
  L-proline + NADP(+) = (S)-1-pyrroline-5-carboxylate + NADPH + 2 H(+) [RHEA:14109]
